CMP-3-deoxy-D-manno-octulosonate biosynthesis

Organism: Zea mays M162W
Source: MaizeGDB_E2P2_M162W E2P2 pathway table (computationally predicted pathway/genome database)

Reactions in order:
1. D-ribulose 5-phosphate => aldehydo-D-arabinose 5-phosphate (EC 5.3.1.13; DARAB5PISOM-RXN)
   enzyme: arabinose-5-phosphate isomerase, encoded by Zm00033ab220300, Zm00033ab245870
2. aldehydo-D-arabinose 5-phosphate <=> D-arabinofuranose 5-phosphate (RXN-16804; spontaneous)
3. D-arabinofuranose 5-phosphate + H2O + phosphoenolpyruvate => 3-deoxy-D-manno-octulosonate 8-phosphate + phosphate (EC 2.5.1.55; KDO-8PSYNTH-RXN)
   enzyme: 3-deoxy-8-phosphooctulonate synthase, encoded by Zm00033ab145980
4. 3-deoxy-D-manno-octulosonate 8-phosphate + H2O => 3-deoxy-α-D-manno-2-octulosonate + phosphate (EC 3.1.3.45; KDO-8PPHOSPHAT-RXN)
   no enzyme is linked to this step in the database
5. 3-deoxy-α-D-manno-2-octulosonate + CTP => CMP-3-deoxy-β-D-manno-octulosonate + diphosphate (EC 2.7.7.38; CPM-KDOSYNTH-RXN)
   enzyme: 3-deoxy-manno-octulosonate cytidylyltransferase, encoded by Zm00033ab363870

Genes (4): Zm00033ab220300, Zm00033ab245870, Zm00033ab145980, Zm00033ab363870

Identifier: PWY-1269
Synonyms: CMP-Kdo biosynthesis I
Pathway class: CMP-3-deoxy-D-manno-octulosonate Biosynthesis
Linked pathways: CMP-3-deoxy-β-D-manno-octulosonate -> Kdo transfer to lipid IVA I
Evidence in the reference record: experimental

Summary (from the reference record of this pathway):
This pathway is almost identical to CMP-KDO biosynthesis II (from D-arabinose 5-phosphate), were it not for the first step (D-arabinose 5-phosphate ← D-ribulose 5-phosphate) which has not been shown to exist in plants yet. The existence of a potential arabinose 5-phosphate isomerase has however been postulated, and a gene sharing sequence homology with the E. coli gene (kdsD) encoding this enzyme has been brought forward [PMID 15070398].
